# Cysteine and methionine metabolism - Candidatus Solibacter usitatus
KEGG pathway sus00270
Organism: Candidatus Solibacter usitatus (Prokaryotes > Bacteria > Acidobacteriota > Solibacter)
The steps and any description are KEGG's general ones. This genome's genes are matched to them by orthology.
Class: Metabolism > Amino acid metabolism

Cysteine biosynthesis, serine => cysteine (module M00021, complete in this genome)
Step 1: L-Serine <=> O-Acetyl-L-serine. L-Serine + Acetyl-CoA <=> O-Acetyl-L-serine + CoA (R00586, EC 2.3.1.30). Catalysed by serine O-acetyltransferase: Acid_3878.
Step 2: O-Acetyl-L-serine + Hydrogen sulfide => L-Cysteine. O-Acetyl-L-serine + Hydrogen sulfide <=> L-Cysteine + Acetate (R00897, EC 2.5.1.47). Catalysed by cysteine synthase: Acid_1869, Acid_5884.

Methionine biosynthesis, aspartate => homoserine => methionine (module M00017, partly present)
Step 1: L-Aspartate => 4-Phospho-L-aspartate. ATP + L-Aspartate <=> ADP + 4-Phospho-L-aspartate (R00480, EC 2.7.2.4). Catalysed by aspartate kinase: Acid_6982; bifunctional aspartokinase / homoserine dehydrogenase 1: Acid_0052.
Step 2: 4-Phospho-L-aspartate => L-Aspartate 4-semialdehyde. L-Aspartate 4-semialdehyde + Orthophosphate + NADP+ <=> 4-Phospho-L-aspartate + NADPH + H+ (R02291, EC 1.2.1.11). Catalysed by aspartate-semialdehyde dehydrogenase: Acid_1719, Acid_6983.
Step 3: L-Aspartate 4-semialdehyde <=> L-Homoserine. L-Homoserine + NAD+ <=> L-Aspartate 4-semialdehyde + NADH + H+ (R01773, EC 1.1.1.3). Catalysed by homoserine dehydrogenase: Acid_0526, Acid_7030; bifunctional aspartokinase / homoserine dehydrogenase 1: Acid_0052. Alternatively: L-Homoserine + NADP+ <=> L-Aspartate 4-semialdehyde + NADPH + H+ (R01775, EC 1.1.1.3). Catalysed by homoserine dehydrogenase: Acid_0526, Acid_7030; bifunctional aspartokinase / homoserine dehydrogenase 1: Acid_0052.
Step 4: L-Homoserine <=> O-Succinyl-L-homoserine. Succinyl-CoA + L-Homoserine <=> CoA + O-Succinyl-L-homoserine (R01777, EC 2.3.1.46). Catalysed by homoserine O-acetyltransferase/O-succinyltransferase: Acid_1433, Acid_4622, Acid_5877.
Step 5: O-Succinyl-L-homoserine => L-Cystathionine. O-Succinyl-L-homoserine + L-Cysteine <=> L-Cystathionine + Succinate (R03260, EC 2.5.1.48). Catalysed by cystathionine gamma-synthase: Acid_3250, Acid_5643.
Step 6: From the product of step 3: L-Homoserine => O-Phospho-L-homoserine. ATP + L-Homoserine <=> ADP + O-Phospho-L-homoserine (R01771, EC 2.7.1.39). Catalysed by homoserine kinase: Acid_0902.
Step 7: O-Phospho-L-homoserine => L-Cystathionine. Reaction R13363. No gene is listed for this step.
Step 8: L-Cystathionine => L-Homocysteine. Reaction R01286. No gene is listed for this step.
Step 9: L-Homocysteine => L-Methionine. 5-Methyltetrahydrofolate + L-Homocysteine <=> Tetrahydrofolate + L-Methionine (R00946, EC 2.1.1.13). Catalysed by 5-methyltetrahydrofolate--homocysteine methyltransferase: Acid_2673, Acid_4184; methionine synthase / methylenetetrahydrofolate reductase (NADH): Acid_7115. Alternatively: 5-Methyltetrahydropteroyltri-L-glutamate + L-Homocysteine <=> Tetrahydropteroyltri-L-glutamate + L-Methionine (R04405, EC 2.1.1.14). Catalysed by 5-methyltetrahydropteroyltriglutamate--homocysteine methyltransferase: Acid_2676, Acid_3332.

Methionine degradation (module M00035, partly present)
Step 1: L-Methionine => S-Adenosyl-L-methionine. Orthophosphate + Diphosphate + S-Adenosyl-L-methionine <=> ATP + L-Methionine + H2O (R00177, EC 2.5.1.6). Catalysed by S-adenosylmethionine synthetase: Acid_1686, Acid_5274.
Step 2: S-Adenosyl-L-methionine => S-Adenosyl-L-homocysteine. S-Adenosyl-L-methionine + DNA cytosine <=> S-Adenosyl-L-homocysteine + 5-Methylcytosine in DNA (R04858, EC 2.1.1.37). Catalysed by DNA (cytosine-5)-methyltransferase 1: Acid_1689, Acid_1700.
Step 3: S-Adenosyl-L-homocysteine => L-Homocysteine. S-Adenosyl-L-homocysteine + H2O <=> Adenosine + L-Homocysteine (R00192, EC 3.13.2.1). Catalysed by adenosylhomocysteinase: Acid_5273.
Step 4: L-Serine + L-Homocysteine => L-Cystathionine. Reaction R01290. No gene is listed for this step.

Further reactions
5'-Methylthioadenosine => S-Methyl-5-thio-D-ribose 1-phosphate. 5'-Methylthioadenosine + Orthophosphate <=> Adenine + S-Methyl-5-thio-D-ribose 1-phosphate (R01402, EC 2.4.2.28). Catalysed by 5'-methylthioadenosine phosphorylase: Acid_7058; purine-nucleoside/S-methyl-5'-thioadenosine phosphorylase / adenosine deaminase: Acid_3780.
S-Methyl-5-thio-D-ribose 1-phosphate <=> S-Methyl-5-thio-D-ribulose 1-phosphate (R04420, EC 5.3.1.23). Catalysed by methylthioribose-1-phosphate isomerase: Acid_1486.
Methanethiol => L-Methionine. O-Acetyl-L-homoserine + Methanethiol <=> L-Methionine + Acetate (R00651, EC 2.5.1.49). Catalysed by O-acetylhomoserine (thiol)-lyase: Acid_5487.
5'-Methylthioadenosine => 5'-S-Methyl-5'-thioinosine. 5'-Methylthioadenosine + H2O <=> 5'-S-Methyl-5'-thioinosine + Ammonia (R09660, EC 3.5.4.31). Catalysed by 5-methylthioadenosine/S-adenosylhomocysteine deaminase: Acid_5235.
S-Inosyl-L-homocysteine => S-Adenosyl-L-homocysteine. S-Adenosyl-L-homocysteine + H2O <=> S-Inosyl-L-homocysteine + Ammonia (R00193, EC 3.5.4.28). Catalysed by 5-methylthioadenosine/S-adenosylhomocysteine deaminase: Acid_5235.
L-Homoserine => O-Acetyl-L-homoserine. Acetyl-CoA + L-Homoserine <=> CoA + O-Acetyl-L-homoserine (R01776, EC 2.3.1.31). Catalysed by homoserine O-acetyltransferase/O-succinyltransferase: Acid_1433, Acid_4622, Acid_5877.
O-Acetyl-L-homoserine => L-Homocysteine. O-Acetyl-L-homoserine + Hydrogen sulfide <=> L-Homocysteine + Acetate (R01287, EC 2.5.1.49). Catalysed by O-acetylhomoserine (thiol)-lyase: Acid_5487.
O-Acetyl-L-homoserine => L-Homocysteine. O-Acetyl-L-homoserine + Thiosulfate + Thioredoxin + H+ <=> L-Homocysteine + Sulfite + Thioredoxin disulfide + Acetate (R02026). Catalysed by cystathionine gamma-synthase: Acid_3250, Acid_5643; O-acetylhomoserine (thiol)-lyase: Acid_5487.
O-Acetyl-L-homoserine => L-Cystathionine. O-Acetyl-L-homoserine + L-Cysteine <=> L-Cystathionine + Acetate (R03217, EC 2.5.1.48). Catalysed by cystathionine gamma-synthase: Acid_3250, Acid_5643.
O-Succinyl-L-homoserine => 2-Oxobutanoate. O-Succinyl-L-homoserine + H2O <=> 2-Oxobutanoate + Succinate + Ammonia (R00999, EC 2.5.1.48). Catalysed by cystathionine gamma-synthase: Acid_3250, Acid_5643.
2-Oxobutanoate <=> (S)-2-Aminobutanoate. (S)-2-Aminobutanoate + 2-Oxoglutarate <=> 2-Oxobutanoate + L-Glutamate (R10991, EC 2.6.1.42). Catalysed by branched-chain amino acid aminotransferase: Acid_5573, Acid_7670.
O-Succinyl-L-homoserine => L-Homocysteine. O-Succinyl-L-homoserine + Hydrogen sulfide <=> L-Homocysteine + Succinate (R01288, EC 2.5.1.48). Catalysed by cystathionine gamma-synthase: Acid_3250, Acid_5643.
3-Sulfino-L-alanine => 3-Sulfinylpyruvate. 3-Sulfino-L-alanine + 2-Oxoglutarate <=> 3-Sulfinylpyruvate + L-Glutamate (R02619, EC 2.6.1.1). Catalysed by aspartate aminotransferase: Acid_7274; aspartate aminotransferase: Acid_0058.
Mercaptopyruvate => Pyruvate. Mercaptopyruvate + Thioredoxin <=> Hydrogen sulfide + Pyruvate + Thioredoxin disulfide (R03105, EC 2.8.1.2). Catalysed by thiosulfate/3-mercaptopyruvate sulfurtransferase: Acid_5630, Acid_6501.
L-Cysteine <=> Mercaptopyruvate. L-Cysteine + 2-Oxoglutarate <=> Mercaptopyruvate + Glutamate (R00896, EC 2.6.1.1). Catalysed by aspartate aminotransferase: Acid_7274; aspartate aminotransferase: Acid_0058.
L-Cysteate <=> 3-Sulfopyruvate. L-Cysteate + 2-Oxoglutarate <=> 3-Sulfopyruvate + L-Glutamate (R02433, EC 2.6.1.1). Catalysed by aspartate aminotransferase: Acid_7274; aspartate aminotransferase: Acid_0058.
L-Serine => Dehydroalanine. L-Serine <=> Dehydroalanine + H2O (R00590, EC 4.3.1.17). Catalysed by L-serine dehydratase: Acid_4974.
3-Phosphonooxypyruvate <=> 3-Phospho-D-glycerate. 3-Phospho-D-glycerate + NAD+ <=> 3-Phosphonooxypyruvate + NADH + H+ (R01513, EC 1.1.1.95). Catalysed by D-3-phosphoglycerate dehydrogenase / 2-oxoglutarate reductase: Acid_1661, Acid_3960, Acid_5922.
O-Phospho-L-serine => L-Cysteine. O-Phospho-L-serine + Hydrogen sulfide <=> L-Cysteine + Orthophosphate (R07274, EC 2.5.1.47). Catalysed by cysteine synthase: Acid_1869, Acid_5884.
O-Acetyl-L-serine => S-Sulfo-L-cysteine. O-Acetyl-L-serine + Thiosulfate <=> S-Sulfo-L-cysteine + Acetate (R03132, EC 2.5.1.144). Catalysed by S-sulfo-L-cysteine synthase (O-acetyl-L-serine-dependent): Acid_0758.
(2R)-3-Sulfolactate <=> 3-Sulfopyruvate. (2R)-3-Sulfolactate + NAD+ <=> 3-Sulfopyruvate + NADH + H+ (R07136, EC 1.1.1.37). Catalysed by malate dehydrogenase: Acid_1549.

Modules complete in this genome
Cysteine biosynthesis, serine => cysteine (M00021)
